Tyrosine metabolism in Vulgatibacter incomptus DSM 27710
Subsystem of EMBL GEMs Vulgatibacter incomptus DSM 27710, a genome-scale metabolic model of Vulgatibacter incomptus DSM 27710. It holds 5 reactions and 4 genes.
The model file names no subsystems; reactions are grouped by the subsystem or pathway that their identifiers have in BiGG, VMH, KEGG or MetaCyc, so a group may be only a fragment of its pathway.

- 3-(4-Hydroxyphenyl)pyruvate + O2 → CO2 + Homogentisate in the cytosol. 4 Hydroxyphenylpyruvateoxygen oxidoreductase (EC 1.13.11.27), encoded by WP_050727140.1.
- O2 + Homogentisate → H+ + 4 Maleylacetoacetate in the cytosol. Homogentisateoxygen 1 2 oxidoreductase  decyclizing (EC 1.13.11.5), encoded by WP_050727139.1.
- 4 Maleylacetoacetate → 4 Fumarylacetoacetate in the cytosol. Maleylacetoacetate isomerase (EC 5.2.1.2), encoded by WP_050727138.1.
- H2O + 4 Fumarylacetoacetate → Acetoacetate + Fumarate + H+ in the cytosol. Fumarylacetoacetase (EC 3.7.1.2), no gene assigned.
- 2-Hydroxyhepta-2-4-dienedioate ⇌ 2-Oxohept-3-ene-1,7-dioate in the cytosol. 2-hydroxyhepta-2,4-diene-1,7-dioate isomerase, encoded by WP_050726038.1.